Folate metabolism in Helicobacter canadensis MIT 98 5491
Subsystem of AGORA2 Helicobacter canadensis MIT 98 5491, a genome-scale metabolic model of Helicobacter canadensis MIT 98 5491, version 2.01. It holds 17 reactions and 11 genes.
Reactions are grouped by the subsystem they have in other AGORA2 strains.

1. Meso-diaminopimelate D-dehydrogenase (DAPMDH), EC 1.4.1.16
   meso-2,6-Diaminoheptanedioate + H2O + NADP+ ⇌ H+ + L-2-Amino-6-oxopimelate + NADPH + Ammonium  (cytoplasm)
   Genes: 537970.9.1293.peg
   MetaNetX MNXR93769

2. dihydroneopterin aldolase (DHNPA), EC 4.1.2.25
   Dihydroneopterin → 2-Amino-4-hydroxy-6-hydroxymethyl-7,8-dihydropteridine + glycolaldehyde  (cytoplasm)
   Genes: 537970.9.1587_7.peg
   MetaNetX MNXR1567

3. dihydropteroate synthase (DHPS), EC 2.5.1.15
   2-Amino-4-hydroxy-6-hydroxymethyl-7,8-dihydropteridine + 4-Aminobenzoate → Dihydropteroate + H2O  (cytoplasm)
   Genes: 537970.15.peg.874
   MetaNetX MNXR1587

4. dihydrofolate synthase (DHFS), EC 6.3.2.12
   ATP + Dihydropteroate + L-glutamate → ADP + 7,8-Dihydrofolate + H+ + phosphate  (cytoplasm)
   Genes: 537970.9.983_11_19.peg
   MetaNetX MNXR32670

5. dihydrofolate reductase (DHFOR2), EC 1.5.1.3
   7,8-Dihydrofolate + NADP+ ⇌ Folate + NADPH  (cytoplasm)
   Genes: 537970.15.peg.874
   MetaNetX MNXR2269

6. Dihydrofolate Reductase (DHFR), EC 1.5.1.3
   7,8-Dihydrofolate + H+ + NADPH ⇌ NADP+ + 5,6,7,8-Tetrahydrofolate  (cytoplasm)
   Genes: 537970.9.874_16.peg
   Rhea 15012; KEGG R00939; MetaNetX MNXR97401

7. TetrahydrofolateL-glutamate gamma-ligase (ADP-forming) (FPGS_tm), EC 6.3.2.17
   ATP + L-glutamate + 5,6,7,8-Tetrahydrofolate → ADP + H+ + phosphate + Tetrahydrofolyl-[Glu](2)  (cytoplasm)
   Genes: 537970.9.983_11_19.peg
   MetaNetX MNXR82872

8. 2-amino-4-hydroxy-6-hydroxymethyldihydropteridine diphosphokinase (HPPK), EC 2.7.6.3
   2-Amino-4-hydroxy-6-hydroxymethyl-7,8-dihydropteridine + ATP → 2-Amino-4-hydroxy-6-hydroxymethyl-7,8-dihydropteridine diphosphate + AMP + H+  (cytoplasm)
   Genes: 537970.9.1400.peg
   MetaNetX MNXR55638

9. methylenetetrahydrofolate reductase NADPH2 (METFR), EC 1.5.1.20
   5-Methyltetrahydrofolate + NADP+ ⇌ 2 H+ + 5,10-Methylenetetrahydrofolate + NADPH  (cytoplasm)
   Genes: 537970.15.peg.1291
   MetaNetX MNXR3645

10. Methylenetetrahydrofolate Dehydrogenase (NADP) (MTHFD), EC 1.5.1.5
   5,10-Methylenetetrahydrofolate + NADP+ ⇌ 5,10-Methenyltetrahydrofolate + NADPH  (cytoplasm)
   Genes: 537970.15.peg.52 and 537970.15.peg.52
   Rhea 22815; KEGG R01220; MetaNetX MNXR101749

11. Methenyltetrahydrofolate Cyclohydrolase (MTHFC), EC 3.5.4.9
   H2O + 5,10-Methenyltetrahydrofolate ⇌ 10-Formyltetrahydrofolate + H+  (cytoplasm)
   Genes: 537970.15.peg.52 and 537970.15.peg.52
   Rhea 23703; KEGG R01655; MetaNetX MNXR101748

12. Folylpolyglutamate Synthetase (10Fthf) (FPGS7), EC 6.3.2.17
   10-Formyltetrahydrofolate + ATP + 4 L-glutamate → 10-formyltetrahydrofolate-[Glu](5) + ADP + 3 H2O + H+ + phosphate  (cytoplasm)
   Genes: 537970.15.peg.983 and 537970.15.peg.983
   MetaNetX MNXR81305

13. formyltetrahydrofolate deformylase (FTHFD), EC 3.5.1.10
   10-Formyltetrahydrofolate + H2O → Formate + H+ + 5,6,7,8-Tetrahydrofolate  (cytoplasm)
   Genes: 537970.15.peg.1056
   MetaNetX MNXR2317

14. GTP 7, 8-8, 9-Dihydrolase (r0120), EC 3.5.4.16
   GTP + H2O → Formamidopyrimidine nucleoside triphosphate  (cytoplasm)
   Genes: 537970.15.peg.914
   MetaNetX MNXR2834

15. Formamidopyrimidine Nucleoside Triphosphate 7, 8-8, 9-Dihydrolase (r0775), EC 3.5.4.16
   Formamidopyrimidine nucleoside triphosphate + H2O → 2,5-Diaminopyrimidine nucleoside triphosphate + Formate + H+  (cytoplasm)
   Genes: 537970.15.peg.914
   MetaNetX MNXR85297

16. GTP 7, 8-8, 9-Dihydrolase (r0777), EC 3.5.4.16
   2,5-Diaminopyrimidine nucleoside triphosphate → 2,5-Diamino-6-(5-triphosphoryl-3,4-trihydroxy-2-oxopentyl)- amino-4-oxopyrimidine  (cytoplasm)
   Genes: 537970.15.peg.914
   MetaNetX MNXR74388

17. 2-Amino-4-Hydroxy-6- (Erythro-1, 2, 3-Trihydroxypropyl) Dihydropteridine Triphosphate 7, 8-8, 9-Dihydrolase (r0708), EC 3.5.4.16
   7,8-dihydroneopterin 3-triphosphate(4-) + H2O → 2,5-Diamino-6-(5-triphosphoryl-3,4-trihydroxy-2-oxopentyl)- amino-4-oxopyrimidine  (cytoplasm)
   Genes: 537970.15.peg.914
   MetaNetX MNXR74304

Genes: 537970.9.1293.peg, 537970.15.peg.874, 537970.9.874_16.peg, 537970.9.983_11_19.peg, 537970.9.1587_7.peg, 537970.15.peg.983, 537970.15.peg.1056, 537970.9.1400.peg, 537970.15.peg.1291, 537970.15.peg.52, 537970.15.peg.914